Organism: Spiribacter vilamensis. Proteins placed by automatic annotation (unreviewed entries).

Member: D-alanine--D-alanine ligase (EC 6.3.2.4). Genes: ddl (EV698_0150, A0A4Q8CY64)
  2 D-alanine + ATP = D-alanyl-D-alanine + ADP + phosphate + H(+) [RHEA:11224]
Member: UDP-N-acetylmuramate dehydrogenase (EC 1.3.1.98). Genes: murB (EV698_0149, A0A4V2GIV8)
  UDP-N-acetyl-alpha-D-muramate + NADP(+) = UDP-N-acetyl-3-O-(1-carboxyvinyl)-alpha-D-glucosamine + NADPH + H(+) [RHEA:12248]
Member: UDP-N-acetylmuramoyl-L-alanine--D-glutamate ligase (EC 6.3.2.9). Genes: murD (EV698_0145, A0A4Q8CY74)
  UDP-N-acetyl-alpha-D-muramoyl-L-alanine + D-glutamate + ATP = UDP-N-acetyl-alpha-D-muramoyl-L-alanyl-D-glutamate + ADP + phosphate + H(+) [RHEA:16429]
Member: UDP-N-acetylglucosamine 1-carboxyvinyltransferase (EC 2.5.1.7). Genes: murA (EV698_0124, A0A4Q8CY88)
  phosphoenolpyruvate + UDP-N-acetyl-alpha-D-glucosamine = UDP-N-acetyl-3-O-(1-carboxyvinyl)-alpha-D-glucosamine + phosphate [RHEA:18681]
Member: UDP-N-acetylmuramate--L-alanine ligase (EC 6.3.2.8). Genes: murC (EV698_0148, A0A4Q8CY92)
  UDP-N-acetyl-alpha-D-muramate + L-alanine + ATP = UDP-N-acetyl-alpha-D-muramoyl-L-alanine + ADP + phosphate + H(+) [RHEA:23372]
Member: UDP-N-acetylmuramoyl-L-alanyl-D-glutamate--2,6-diaminopimelate ligase (EC 6.3.2.13). Genes: murE (EV698_0142, A0A4Q8CY62)
  UDP-N-acetyl-alpha-D-muramoyl-L-alanyl-D-glutamate + meso-2,6-diaminopimelate + ATP = UDP-N-acetyl-alpha-D-muramoyl-L-alanyl-gamma-D-glutamyl-meso-2,6-diaminopimelate + ADP + phosphate + H(+) [RHEA:23676]
Member: peptidoglycan glycosyltransferase (EC 2.4.99.28). Genes: mrdB (EV698_0072, A0A4Q8CY36), ftsW (EV698_0146, A0A4Q8CYA2), EV698_1547 (A0A4Q8D1R2)
  [GlcNAc-(1->4)-Mur2Ac(oyl-L-Ala-gamma-D-Glu-L-Lys-D-Ala-D-Ala)](n)-di-trans,octa-cis-undecaprenyl diphosphate + beta-D-GlcNAc-(1->4)-Mur2Ac(oyl-L-Ala-gamma-D-Glu-L-Lys-D-Ala-D-Ala)-di-trans,octa-cis-undecaprenyl diphosphate = [GlcNAc-(1->4)-Mur2Ac(oyl-L-Ala-gamma-D-Glu-L-Lys-D-Ala-D-Ala)](n+1)-di-trans,octa-cis-undecaprenyl diphosphate + di-trans,octa-cis-undecaprenyl diphosphate + H(+) [RHEA:23708]
Member: UDP-N-acetylmuramoyl-tripeptide--D-alanyl-D-alanine ligase (EC 6.3.2.10). Genes: murF (EV698_0143, A0A4Q8CY63)
  D-alanyl-D-alanine + UDP-N-acetyl-alpha-D-muramoyl-L-alanyl-gamma-D-glutamyl-meso-2,6-diaminopimelate + ATP = UDP-N-acetyl-alpha-D-muramoyl-L-alanyl-gamma-D-glutamyl-meso-2,6-diaminopimeloyl-D-alanyl-D-alanine + ADP + phosphate + H(+) [RHEA:28374]
Member: phospho-N-acetylmuramoyl-pentapeptide-transferase (EC 2.7.8.13). Genes: mraY (EV698_0144, A0A4Q8CYE6)
  UDP-N-acetyl-alpha-D-muramoyl-L-alanyl-gamma-D-glutamyl-meso-2,6-diaminopimeloyl-D-alanyl-D-alanine + di-trans,octa-cis-undecaprenyl phosphate = di-trans,octa-cis-undecaprenyl diphospho-N-acetyl-alpha-D-muramoyl-L-alanyl-D-glutamyl-meso-2,6-diaminopimeloyl-D-alanyl-D-alanine + UMP [RHEA:28386]
Member: undecaprenyldiphospho-muramoylpentapeptide beta-N-acetylglucosaminyltransferase (EC 2.4.1.227). Genes: murG (EV698_0147, A0A4Q8CY69)
  di-trans,octa-cis-undecaprenyl diphospho-N-acetyl-alpha-D-muramoyl-L-alanyl-D-glutamyl-meso-2,6-diaminopimeloyl-D-alanyl-D-alanine + UDP-N-acetyl-alpha-D-glucosamine = di-trans,octa-cis-undecaprenyl diphospho-[N-acetyl-alpha-D-glucosaminyl-(1->4)]-N-acetyl-alpha-D-muramoyl-L-alanyl-D-glutamyl-meso-2,6-diaminopimeloyl-D-alanyl-D-alanine + UDP + H(+) [RHEA:31227]
Other members. Genes: EV698_0069 (A0A4Q8CY00), mrdA (EV698_0073, A0A4Q8CY08), murJ (EV698_0171, A0A4Q8CY82), ftsI (EV698_0141, A0A4Q8CYE9), EV698_0736 (A0A4Q8CZN0), EV698_0752 (A0A4Q8CZT1), EV698_0738 (A0A4Q8CZX0)

Pathway: peptidoglycan biosynthesis (cell wall biogenesis) in Spiribacter vilamensis.
